Metabolic network rhea_MOUSE of Mus musculus (Mouse): one group of reactions.

- xanthine dehydrogenase: NADH + xanthine + H(+) <=> NAD(+) + hypoxanthine + H2O [generic compartment 1]. Genes: Xdh
- xanthine dehydrogenase: urate + NADH + H(+) <=> NAD(+) + xanthine + H2O [generic compartment 1]. Genes: Xdh
- xanthine oxidase: urate + H2O2 <=> xanthine + O2 + H2O [generic compartment 1]. Genes: Xdh
- vitamin-K-epoxide reductase (warfarin-sensitive): [protein]-disulfide + phylloquinone + H2O <=> [protein]-dithiol + 2,3-epoxyphylloquinone [generic compartment 1]. Genes: Vkorc1 or Vkorc1l1
- ribonucleoside-diphosphate reductase: [thioredoxin]-dithiol + a ribonucleoside 5'-diphosphate <=> [thioredoxin]-disulfide + a 2'-deoxyribonucleoside 5'-diphosphate + H2O [generic compartment 1]. Genes: Rrm1 or Rrm2b or Rrm2
- vitamin-K-epoxide reductase (warfarin-sensitive): [protein]-disulfide + phylloquinol <=> [protein]-dithiol + phylloquinone [generic compartment 1]. Genes: Vkorc1 or Vkorc1l1
- 3alpha,7alpha,12alpha-trihydroxy-5beta-cholestanoyl-CoA 24-hydroxylase: (25R)-3alpha,7alpha,12alpha-trihydroxy-5beta-cholestan-26-oyl-CoA + A + H2O <=> AH2 + (24R,25R)-3alpha,7alpha,12alpha,24-tetrahydroxy-5beta-cholestan-26-oyl-CoA [generic compartment 1]. Genes: Acox2
- heme a synthase: 2 AH2 + Heme A <=> Fe(II)-heme o + 2 A + H2O [generic compartment 1]. Genes: Cox15

Group: Oxidoreductases: acting on CH or CH2 groups (EC 1.17)
